A KEGG organism pathway
Organism: Klebsiella pasteurii (Prokaryotes > Bacteria > Enterobacteria > Klebsiella)
Genes are placed on KEGG's reference pathway by orthology. The organism may not use every step.

Reaction sequence 1:
Step 1: Phosphoenolpyruvate + CO2 => Oxaloacetate. Orthophosphate + Oxaloacetate <=> H2O + Phosphoenolpyruvate + CO2 (R00345, EC 4.1.1.31). Catalysed by phosphoenolpyruvate carboxylase: ppc (LUW96_07305).
Step 2: Oxaloacetate => (S)-Malate. (S)-Malate + NAD+ <=> Oxaloacetate + NADH + H+ (R00342, EC 1.1.1.37). Catalysed by malate dehydrogenase: mdh (LUW96_03970).

Reaction sequence 2 (genes listed for only part of it):
Step 1: CO2 + D-Ribulose 1,5-bisphosphate => 3-Phospho-D-glycerate. Reaction R00024. No gene is listed for this step.
Step 2: 3-Phospho-D-glycerate => 3-Phospho-D-glyceroyl phosphate. ATP + 3-Phospho-D-glycerate <=> ADP + 3-Phospho-D-glyceroyl phosphate (R01512, EC 2.7.2.3). Catalysed by phosphoglycerate kinase: pgk (LUW96_02470).
Step 3: 3-Phospho-D-glyceroyl phosphate => D-Glyceraldehyde 3-phosphate. D-Glyceraldehyde 3-phosphate + Orthophosphate + NAD+ <=> 3-Phospho-D-glyceroyl phosphate + NADH + H+ (R01061, EC 1.2.1.12). Catalysed by glyceraldehyde 3-phosphate dehydrogenase (phosphorylating): gapA (LUW96_18355), gap (LUW96_19855), gap (LUW96_20070).
Step 4: D-Glyceraldehyde 3-phosphate <=> Glycerone phosphate (R01015, EC 5.3.1.1). Catalysed by triosephosphate isomerase (TIM): tpiA (LUW96_06000).
Step 5: D-Glyceraldehyde 3-phosphate + Glycerone phosphate => D-Fructose 1,6-bisphosphate. D-Fructose 1,6-bisphosphate <=> Glycerone phosphate + D-Glyceraldehyde 3-phosphate (R01068, EC 4.1.2.13). Catalysed by fructose-bisphosphate aldolase, class II: fbaA (LUW96_02465), LUW96_06095, LUW96_06100, LUW96_07000; fructose-bisphosphate aldolase, class I: fbaB (LUW96_26040).
Step 6: D-Fructose 1,6-bisphosphate => D-Fructose 6-phosphate. D-Fructose 1,6-bisphosphate + H2O <=> D-Fructose 6-phosphate + Orthophosphate (R00762, EC 3.1.3.11). Catalysed by fructose-1,6-bisphosphatase II: glpX (LUW96_05980); fructose-1,6-bisphosphatase I: fbp (LUW96_09295).
Step 7: D-Fructose 6-phosphate + D-Glyceraldehyde 3-phosphate <=> D-Erythrose 4-phosphate + D-Xylulose 5-phosphate (R01067, EC 2.2.1.1). Catalysed by transketolase: tkt (LUW96_02505), LUW96_14580, LUW96_14585, LUW96_15850, LUW96_15855, LUW96_16675, LUW96_16680, LUW96_27080, LUW96_27085, tkt (LUW96_27690).
Step 8: D-Erythrose 4-phosphate + Glycerone phosphate => Sedoheptulose 1,7-bisphosphate. Sedoheptulose 1,7-bisphosphate <=> Glycerone phosphate + D-Erythrose 4-phosphate (R01829, EC 4.1.2.13). Catalysed by fructose-bisphosphate aldolase, class II: fbaA, LUW96_06095, LUW96_06100, LUW96_07000; fructose-bisphosphate aldolase, class I: fbaB.
Step 9: From the product of step 7: D-Erythrose 4-phosphate + D-Fructose 6-phosphate => Sedoheptulose 7-phosphate + D-Glyceraldehyde 3-phosphate. Sedoheptulose 7-phosphate + D-Glyceraldehyde 3-phosphate <=> D-Erythrose 4-phosphate + D-Fructose 6-phosphate (R08575, EC 2.2.1.2). Catalysed by transaldolase: tal (LUW96_10720).
Step 10: From the product of step 8: Sedoheptulose 1,7-bisphosphate => Sedoheptulose 7-phosphate. Reaction R01845. No gene is listed for this step.
Step 11: Sedoheptulose 7-phosphate + D-Glyceraldehyde 3-phosphate <=> D-Ribose 5-phosphate + D-Xylulose 5-phosphate (R01641, EC 2.2.1.1). Catalysed by transketolase: tkt, LUW96_14580, LUW96_14585, LUW96_15850, LUW96_15855, LUW96_16675, LUW96_16680, LUW96_27080, LUW96_27085.
Step 12: D-Ribose 5-phosphate <=> D-Ribulose 5-phosphate (R01056, EC 5.3.1.6). Catalysed by ribose 5-phosphate isomerase A: rpiA (LUW96_02415); ribose 5-phosphate isomerase B: rpiB (LUW96_08665).
Step 13: From the product of step 11: D-Xylulose 5-phosphate => D-Ribulose 5-phosphate. D-Ribulose 5-phosphate <=> D-Xylulose 5-phosphate (R01529, EC 5.1.3.1). Catalysed by ribulose-phosphate 3-epimerase: rpe (LUW96_04620).
Step 14: D-Ribulose 5-phosphate => D-Ribulose 1,5-bisphosphate. ATP + D-Ribulose 5-phosphate <=> ADP + D-Ribulose 1,5-bisphosphate (R01523, EC 2.7.1.19). Catalysed by phosphoribulokinase: LUW96_04495.

Further reactions:
* Oxaloacetate => Phosphoenolpyruvate. ATP + Oxaloacetate <=> ADP + Phosphoenolpyruvate + CO2 (R00341, EC 4.1.1.49). Catalysed by phosphoenolpyruvate carboxykinase (ATP): pckA (LUW96_04700), pckA (LUW96_24010).
* (S)-Malate <=> Pyruvate + CO2. (S)-Malate + NADP+ <=> Pyruvate + CO2 + NADPH + H+ (R00216, EC 1.1.1.40). Catalysed by malate dehydrogenase (oxaloacetate-decarboxylating)(NADP+): maeB (LUW96_27685).

This pathway is Carbon fixation in photosynthetic organisms - Klebsiella pasteurii.
KEGG pathway kpas00710
Class: Metabolism > Energy metabolism

Modules complete in this genome:
* CAM (Crassulacean acid metabolism), dark (M00168)
